Organism: Lachnoanaerobaculum orale. Proteins placed by automatic annotation (unreviewed entries).

Member: aldose 1-epimerase (EC 5.1.3.3). Genes: EHW90_06775 (A0A3P3Q6F4)
  alpha-D-glucose = beta-D-glucose [RHEA:10264]

Pathway: hexose metabolism (carbohydrate metabolism) in Lachnoanaerobaculum orale.
